Ubiquinone and other terpenoid-quinone biosynthesis in unclassified Coriobacteriia (metagenomic species pangenome msp_0666)
Subsystem of Gut microbiome atlas model msp_0666, a genome-scale metabolic model of unclassified Coriobacteriia (metagenomic species pangenome msp_0666). It holds 9 reactions.
The model file names no subsystems; reactions are grouped by the subsystem or pathway that their identifiers have in BiGG, VMH, KEGG or MetaCyc, so a group may be only a fragment of its pathway.

reaction | equation | compartment | EC | gene rule | PMID
L-Tyrosine:2-oxoglutarate aminotransferase | 2-Oxoglutarate + L-Tyrosine <-> L-Glutamate + p-hydroxyphenylpyruvate | cytosol | 2.6.1.1, 2.6.1.1, 2.6.1.9, 2.6.1.5, 2.6.1.57, 2.6.1.9 | - | -
2-octaprenyl-6-hydroxyphenol methylase | S-Adenosyl-L-methionine + 2-Octaprenyl-6-hydroxyphenol -> S-Adenosyl-homocysteine + H+ + 2-Octaprenyl-6-methoxyphenol | cytosol | 2.1.1.64 | - | -
3-demethylubiquinone-9 3-o-methyltransferase | S-Adenosyl-L-methionine + 2-Octaprenyl-3-methyl-5-hydroxy-6-methoxy-1,4-benzoquinone <-> S-Adenosyl-homocysteine + Ubiquinone-8 | cytosol | 2.1.1.64 | - | -
S-adenosyl-L-methionine:3-polyprenylcatechol 1-O-methyltransferase | S-Adenosyl-L-methionine + 3-Polyprenylcatechol <-> S-Adenosyl-homocysteine + 2-Polyprenyl-6-methoxyphenol | cytosol | 2.1.1.- | - | -
rxn03397 | S-Adenosyl-L-methionine + 2-Octaprenyl-6-methoxy-1,4-benzoquinone -> S-Adenosyl-homocysteine + H+ + 2-Octaprenyl-3-methyl-6-methoxy-1,4-benzoquinone | cytosol | 2.1.1.- | - | -
rxn05023 | H2O + 1,4-Dihydroxy-2-naphthoyl-CoA -> CoA + H+ + 1-4-Dihydroxy-2-naphthoate | cytosol | 3.1.2.- | - | -
rxn04673 | 1-4-Dihydroxy-2-naphthoate + Phytyl diphosphate -> CO2 + PPi + H+ + Demethylphylloquinone | cytosol | 2.5.1.- | - | -
rxn04674 | S-Adenosyl-L-methionine + Demethylphylloquinone -> S-Adenosyl-homocysteine + H+ + Vitamin K1 | cytosol | 2.1.1.- | - | -
s-adenosylmethione:2-demethylmenaquinol methyltransferase | S-Adenosyl-L-methionine + H+ + 2dmmq7 -> S-Adenosyl-homocysteine + mql7 | cytosol | 2.1.1.- | - | -